A KEGG organism pathway
Organism: Neisseria animalis (Prokaryotes > Bacteria > Betaproteobacteria > Neisseria)
The steps and any description are KEGG's general ones. This genome's genes are matched to them by orthology.

## Reaction sequence 1
Step 1: L-Serine => O-Acetyl-L-serine. L-Serine + Acetyl-CoA <=> O-Acetyl-L-serine + CoA (R00586, EC 2.3.1.30). Catalysed by serine O-acetyltransferase: cysE (D0T90_08000).
Step 2: O-Acetyl-L-serine + Hydrogen sulfide => L-Cysteine. O-Acetyl-L-serine + Hydrogen sulfide <=> L-Cysteine + Acetate (R00897, EC 2.5.1.47). Catalysed by cysteine synthase: cysK (D0T90_02955).

## Reaction sequence 2 (genes listed for only part of it)
Step 1: Sulfate <=> Adenylyl sulfate. ATP + Sulfate <=> Diphosphate + Adenylyl sulfate (R00529, EC 2.7.7.4). Catalysed by sulfate adenylyltransferase subunit 1: D0T90_08955; sulfate adenylyltransferase subunit 2: cysD (D0T90_07910).
Step 2: Adenylyl sulfate => 3'-Phosphoadenylyl sulfate. Reaction R00509. No gene is listed for this step.
Step 3: 3'-Phosphoadenylyl sulfate => Sulfite. Thioredoxin + 3'-Phosphoadenylyl sulfate <=> Thioredoxin disulfide + Sulfite + Adenosine 3',5'-bisphosphate (R02021, EC 1.8.4.8). Catalysed by phosphoadenosine phosphosulfate reductase: D0T90_00790.
Step 4: Sulfite <=> Hydrogen sulfide. Hydrogen sulfide + 3 NADP+ + 3 H2O <=> Sulfite + 3 NADPH + 3 H+ (R00858, EC 1.8.1.2). Catalysed by sulfite reductase (NADPH) flavoprotein alpha-component: D0T90_00805; sulfite reductase (NADPH) hemoprotein beta-component: cysI (D0T90_09360).

## Further reactions
  O-Succinyl-L-homoserine + Hydrogen sulfide => Succinate + L-Homocysteine. O-Succinyl-L-homoserine + Hydrogen sulfide <=> L-Homocysteine + Succinate (R01288, EC 2.5.1.48, 2.5.1.-). Catalysed by cystathionine gamma-synthase: D0T90_01355; O-succinylhomoserine sulfhydrylase: metZ (D0T90_01770).
  Thiosulfate => Sulfite. Thiosulfate + Cyanide ion <=> Sulfite + Thiocyanate (R01931, EC 2.8.1.1). Catalysed by thiosulfate sulfurtransferase: D0T90_08555.
  L-Homoserine => O-Succinyl-L-homoserine. Succinyl-CoA + L-Homoserine <=> CoA + O-Succinyl-L-homoserine (R01777, EC 2.3.1.46). Catalysed by homoserine O-acetyltransferase/O-succinyltransferase: D0T90_09880.

## Other genes on the map
  D0T90_02300: sulfate ABC transporter substrate-binding protein [K02048]
  D0T90_09855: sulfate ABC transporter substrate-binding protein [K02048]
  cysT (D0T90_08725): sulfate ABC transporter permease subunit CysT [K02046]
  cysW (D0T90_08720): sulfate ABC transporter permease subunit CysW [K02047]
  cysA (D0T90_08715): sulfate ABC transporter ATP-binding protein [K02045; EC 7.3.2.3]

The pathway described above: Sulfur metabolism - Neisseria animalis
KEGG pathway naq00920
Class: Metabolism > Energy metabolism

## Modules complete in this genome
  Cysteine biosynthesis, serine => cysteine (M00021)
